TCA / organic transformation > TCA
Chlamydomonas reinhardtii, MapMan bin assignment (MapMan 3, JGI v5.5)

Identifier: 8.1
Parent bin: TCA / organic transformation
Child terms with annotated genes: TCA / organic transformation > TCA > pyruvate DH (10); TCA / organic transformation > TCA > 2-oxoglutarate dehydrogenase;TCA / organic transformation (2); TCA / organic transformation > TCA > succinate dehydrogenase (3); TCA / organic transformation > TCA > fumarase (2); TCA / organic transformation > TCA > succinyl-CoA ligase (2); TCA / organic transformation > TCA > aconitase (1); TCA / organic transformation > TCA > IDH (1); TCA / organic transformation > TCA > CS (1); TCA / organic transformation > TCA > 2-oxoglutarate dehydrogenase (1); TCA / organic transformation > TCA > malate DH;gluconeogenesis / glyoxylate cycle (1)

TCA / organic transformation > TCA > pyruvate DH (10):
CHLRE_01g016514v5, CHLRE_02g099850v5, CHLRE_03g158900v5, CHLRE_03g194200v5, CHLRE_06g252550v5, CHLRE_06g311050v5, CHLRE_07g337650v5, CHLRE_09g386735v5, CHLRE_16g677026v5, CHLRE_18g749847v5

TCA / organic transformation > TCA > 2-oxoglutarate dehydrogenase;TCA / organic transformation (2):
CHLRE_07g343700v5 CHLRE_07g343433v5

TCA / organic transformation > TCA > succinate dehydrogenase (3):
- CHLRE_01g020350v5 (uncharacterized protein)
- CHLRE_06g264200v5 (uncharacterized protein)
- CHLRE_14g619133v5 (uncharacterized protein)

TCA / organic transformation > TCA > fumarase (2):
CHLRE_06g254400v5, CHLRE_01g020223v5

TCA / organic transformation > TCA > succinyl-CoA ligase (2):
- CHLRE_17g703700v5 (uncharacterized protein)
- CHLRE_03g193850v5 (uncharacterized protein)

TCA / organic transformation > TCA > aconitase (1):
- CHLRE_01g042750v5 (uncharacterized protein)

TCA / organic transformation > TCA > IDH (1):
CHLRE_04g214500v5

TCA / organic transformation > TCA > CS (1):
CHLRE_12g514750v5

TCA / organic transformation > TCA > 2-oxoglutarate dehydrogenase (1):
- CHLRE_12g537200v5 (uncharacterized protein)

TCA / organic transformation > TCA > malate DH;gluconeogenesis / glyoxylate cycle (1):
- CHLRE_12g483950v5 (uncharacterized protein)
